Organism: Microlunatus flavus. Proteins placed by automatic annotation (unreviewed entries).

Sub-pathway: L-cysteine from L-homocysteine and L-serine
Step 1 of 2: cystathionine beta-synthase (EC 4.2.1.22). Genes: SAMN05421756_10790 (A0A1H9K6Y1)
  L-homocysteine + L-serine = L,L-cystathionine + H2O [RHEA:10112]

Pathway: L-cysteine biosynthesis (amino-acid biosynthesis) in Microlunatus flavus.
